Pyridoxal 5'-phosphate salvage in Lentinula edodes

Class: Cofactor metabolism. Proteins placed by automatic annotation (unreviewed entries).

Other members. Genes: LENED_006683 (A0A1Q3ECC9), LENED_009272 (A0A1Q3EJB1)
